One subsystem of Path2Models BMID000000141266, a genome-scale metabolic model of Candida glabrata (strain ATCC 2001 / CBS 138 / JCM 3761 / NBRC 0622 / NRRL Y-65): 43 reactions and 32 genes.
The model assigns no subsystems; reactions are grouped by the KEGG pathway of their KEGG reaction, so a group may be only a fragment of its pathway. Arrows are two-way because the pipeline did not curate directions.

1. 2-(Nomega-L-arginino)succinate arginine-lyase (fumarate-forming), EC 4.3.2.1
   L-argininium(1+) + fumarate(2-) <-> (N(omega)-L-arginino)succinate(1-)  (intracellular)
   Genes: CAGL0I08987g
   KEGG R01086

2. L-Citrulline:L-aspartate ligase (AMP-forming), EC 6.3.4.5
   H(+) + diphosphate(3-) + AMP + (N(omega)-L-arginino)succinate(1-) <-> L-citrulline zwitterion + ATP + L-aspartate(1-)  (intracellular)
   Genes: CAGL0C05115g
   KEGG R01954

3. Carbamoyl-phosphate:L-ornithine carbamoyltransferase, EC 2.1.3.3
   H(+) + L-citrulline zwitterion + phosphate <-> L-ornithinium(1+) + carbamoyl phosphate(2-)  (intracellular)
   Genes: CAGL0I10791g
   KEGG R01398

4. L-Arginine amidinohydrolase, EC 3.5.3.1
   H2O + L-argininium(1+) <-> L-ornithinium(1+) + urea  (intracellular)
   Genes: CAGL0J07062g
   KEGG R00551

5. N2-Acetyl-L-ornithine:L-glutamate N-acetyltransferase, EC 2.3.1.35
   L-ornithinium(1+) + N-acetyl-L-glutamate(2-) <-> N(2)-acetyl-L-ornithine zwitterion + L-glutamate  (intracellular)
   Genes: CAGL0F06501g
   KEGG R02282

6. N2-Acetyl-L-ornithine:2-oxoglutarate aminotransferase, EC 2.6.1.11
   2-oxoglutarate + N(2)-acetyl-L-ornithine zwitterion <-> 2-acetamido-5-oxopentanoate + L-glutamate  (intracellular)
   Genes: CAGL0B01507g
   KEGG R02283

7. N-acetyl-L-glutamate-5-semialdehyde:NADP+ 5-oxidoreductase (phosphrylating), EC 1.2.1.38
   H(+) + N-acetyl-L-gamma-glutamyl phosphate(3-) + NADPH <-> 2-acetamido-5-oxopentanoate + NADP(+) + phosphate  (intracellular)
   Genes: CAGL0J03124g
   KEGG R03443

8. L-Glutamate:NADP+ oxidoreductase (deaminating), EC 1.4.1.13, 1.4.1.2, 1.4.1.3, 1.4.1.4
   H2O + NADP(+) + L-glutamate <-> H(+) + NH4(+) + 2-oxoglutarate + NADPH  (intracellular)
   Genes: CAGL0D00176g or CAGL0G05698g or CAGL0L01089g
   KEGG R00248

9. L-glutamate:NAD+ oxidoreductase (deaminating), EC 1.4.1.2, 1.4.1.3, 1.4.1.4
   H2O + NAD(+) + L-glutamate <-> H(+) + NADH(2-) + NH4(+) + 2-oxoglutarate  (intracellular)
   Genes: CAGL0G05698g or CAGL0D00176g or CAGL0L01089g
   KEGG R00243

10. L-Ornithine:2-oxo-acid aminotransferase, EC 2.6.1.13
   L-ornithinium(1+) + 2-oxoglutarate <-> L-glutamic 5-semialdehyde zwitterion + L-glutamate  (intracellular)
   Genes: CAGL0M00880g
   KEGG R00667

11. L-Glutamate 5-semialdehyde:NAD+ oxidoreductase, EC 1.5.1.12
   H2O + L-glutamic 5-semialdehyde zwitterion + NAD(+) <-> 2 H(+) + NADH(2-) + L-glutamate  (intracellular)
   Genes: CAGL0D03982g
   KEGG R00245

12. L-Glutamate:ammonia ligase (ADP-forming), EC 6.3.1.2
   H(+) + L-glutamine zwitterion + ADP + phosphate <-> NH4(+) + ATP + L-glutamate  (intracellular)
   Genes: CAGL0K05357g
   KEGG R00253

13. (S)-1-pyrroline-5-carboxylate:NAD+ oxidoreductase, EC 1.5.1.-, 1.5.1.12
   2 H2O + (S)-1-pyrroline-5-carboxylate + NAD(+) <-> H(+) + NADH(2-) + L-glutamate  (intracellular)
   Genes: CAGL0D03982g
   KEGG R00707

14. (S)-1-pyrroline-5-carboxylate:NADP+ oxidoreductase, EC 1.5.1.12
   2 H2O + (S)-1-pyrroline-5-carboxylate + NADP(+) <-> H(+) + NADPH + L-glutamate  (intracellular)
   Genes: CAGL0D03982g
   KEGG R00708

15. acetyl-CoA:L-glutamate N-acetyltransferase, EC 2.1.4.1, 2.3.1.1
   H(+) + CoA + N-acetyl-L-glutamate(2-) <-> acetyl-CoA(4-) + L-glutamate  (intracellular)
   Genes: CAGL0F06501g or CAGL0H02871g
   KEGG R00259

16. L-erythro-4-hydroxyglutamate:2-oxoglutarate aminotransferase, EC 2.6.1.1, 2.6.1.23
   2-oxoglutarate + 4-hydroxy-L-glutamate(1-) <-> L-glutamate + D-4-hydroxy-2-oxoglutarate  (intracellular)
   Genes: CAGL0D01892g or CAGL0J04554g or CAGL0K08580g
   KEGG R05052

17. D-Aspartate:2-oxoglutarate aminotransferase, EC 2.6.1.21
   4-hydroxy-L-glutamate(1-) + oxaloacetate <-> D-4-hydroxy-2-oxoglutarate + D-aspartate(1-)  (intracellular)
   Genes: CAGL0D01892g or CAGL0J04554g or CAGL0K08580g
   KEGG R05053

18. ATP:L-glutamate 5-phosphotransferase, EC 2.7.2.11
   ATP + L-glutamate <-> L-gamma-glutamyl phosphate(2-) + ADP  (intracellular)
   Genes: CAGL0D03894g or CAGL0H01441g
   KEGG R00239

19. L-glutamate-5-semialdehyde:NADP+ 5-oxidoreductase (phosphorylating), EC 1.2.1.41
   H(+) + L-gamma-glutamyl phosphate(2-) + NADPH <-> L-glutamic 5-semialdehyde zwitterion + NADP(+) + phosphate  (intracellular)
   Genes: CAGL0F00693g
   KEGG R03313

20. L-Proline:NADP+ 5-oxidoreductase, EC 1.5.1.2
   2 H(+) + (S)-1-pyrroline-5-carboxylate + NADPH <-> L-proline + NADP(+)  (intracellular)
   Genes: CAGL0I08283g or CAGL0M04499g
   KEGG R01251

21. trans-4-Hydroxy-L-proline:NADP+ 5-oxidoreductase, EC 1.5.1.12, 1.5.1.2
   H(+) + H(+) + NADPH + 1-pyrroline-3-hydroxy-5-carboxylate <-> NADP(+) + trans-4-hydroxy-L-proline zwitterion  (intracellular)
   Genes: CAGL0I08283g
   KEGG R03293

22. trans-4-Hydroxy-L-proline:NAD+ 5-oxidoreductase, EC 1.5.1.12, 1.5.1.2
   H(+) + H(+) + NADH(2-) + 1-pyrroline-3-hydroxy-5-carboxylate <-> NAD(+) + trans-4-hydroxy-L-proline zwitterion  (intracellular)
   Genes: CAGL0I08283g
   KEGG R03291

23. trans-4-Hydroxy-L-proline:(acceptor) oxidoreductase, EC 1.5.-.-, 1.5.1.12, 1.5.99.8
   H(+) + FADH2 + 1-pyrroline-3-hydroxy-5-carboxylate <-> trans-4-hydroxy-L-proline zwitterion + FAD  (intracellular)
   Genes: CAGL0I08283g
   KEGG R03295

24. L-Proline:NAD+ 5-oxidoreductase, EC 1.5.1.2, 1.5.99.8
   H(+) + H(+) + NADH(2-) + (S)-1-pyrroline-5-carboxylate <-> L-proline + NAD(+)  (intracellular)
   Genes: CAGL0I08283g or CAGL0M04499g
   KEGG R01248

25. L-1-Pyrroline-3-hydroxy-5-carboxylate:NAD+ oxidoreductase, EC 1.5.1.-, 1.5.1.12
   2 H2O + NAD(+) + 1-pyrroline-3-hydroxy-5-carboxylate <-> H(+) + NADH(2-) + 4-hydroxy-L-glutamate(1-)  (intracellular)
   Genes: CAGL0D03982g
   KEGG R04444

26. L-1-Pyrroline-3-hydroxy-5-carboxylate:NADP+ oxidoreductase, EC 1.5.1.12
   2 H2O + NADP(+) + 1-pyrroline-3-hydroxy-5-carboxylate <-> H(+) + 4-hydroxy-L-glutamate(1-) + NADPH  (intracellular)
   Genes: CAGL0D03982g
   KEGG R04445

27. L-erythro-4-Hydroxyglutamate:NAD+ oxidoreductase, EC 1.5.1.12, 1.5.99.8
   H2O + L-4-hydroxyglutamate semialdehyde + NAD(+) <-> 2 H(+) + NADH(2-) + 4-hydroxy-L-glutamate(1-)  (intracellular)
   Genes: CAGL0D03982g or CAGL0M04499g
   KEGG R05051

28. 4-aminobutanal:NAD+ 1-oxidoreductase, EC 1.2.1.-, 1.2.1.19, 1.2.1.3
   H2O + 4-ammoniobutanal + NAD(+) <-> 2 H(+) + NADH(2-) + 4-aminobutanoate  (intracellular)
   Genes: CAGL0D06688g or CAGL0H05137g or CAGL0J03212g
   KEGG R02549

29. 4-Aminobutyraldehyde:NAD+ oxidoreductase, EC 1.2.1.3
   H2O + 4-ammoniobutanal + NADP(+) <-> 2 H(+) + 4-aminobutanoate + NADPH  (intracellular)
   Genes: CAGL0D06688g or CAGL0H05137g or CAGL0J03212g
   KEGG R01986

30. N4-Acetylaminobutanal:NAD+ oxidoreductase, EC 1.2.1.3
   2 H(+) + NADH(2-) + 4-acetamidobutanoate <-> 4-acetamidobutanal + H2O + NAD(+)  (intracellular)
   Genes: CAGL0D06688g or CAGL0H05137g or CAGL0J03212g
   KEGG R05050

31. L-proline:(acceptor) oxidoreductase, EC 1.5.99.8
   H(+) + AH2 + (S)-1-pyrroline-5-carboxylate <-> L-proline + an oxidized electron acceptor  (intracellular)
   Genes: CAGL0M04499g or CAGL0I08283g
   KEGG R01253

32. L-Glutamine amidohydrolase, EC 1.4.1.13, 1.4.7.1, 3.5.1.2, 3.5.1.38, 4.3.3.6, 6.3.5.4, 6.3.5.5
   H2O + L-glutamine zwitterion <-> NH4(+) + L-glutamate  (intracellular)
   Genes: CAGL0K05357g
   KEGG R00256

33. urea-1-carboxylate amidohydrolase, EC 3.5.1.54
   3 H(+) + urea-1-carboxylate + H2O <-> 2 CO(2) + 2 NH4(+)  (intracellular)
   Genes: CAGL0M05533g
   KEGG R00005

34. S-adenosyl-L-methionine carboxy-lyase [(5-deoxy-5-adenosyl)(3-aminopropyl)methylsulfonium-forming], EC 4.1.1.50
   H(+) + S-adenosyl-L-methionine <-> CO(2) + S-adenosylmethioninaminium  (intracellular)
   Genes: CAGL0H02607g
   KEGG R00178

35. S-adenosylmethioninamine:putrescine 3-aminopropyltransferase, EC 2.5.1.16
   H(+) + spermidine(3+) + 5'-S-methyl-5'-thioadenosine <-> putrescine + S-adenosylmethioninaminium  (intracellular)
   Genes: CAGL0D01408g
   KEGG R01920

36. S-adenosylmethioninamine:spermidine 3-aminopropyltransferase, EC 2.5.1.16, 2.5.1.22
   H(+) + 5'-S-methyl-5'-thioadenosine + spermine(4+) <-> spermidine(3+) + S-adenosylmethioninaminium  (intracellular)
   Genes: CAGL0M04609g or CAGL0D01408g
   KEGG R02869

37. spermidine:oxygen oxidoreductase (spermidine-forming), EC 1.5.3.13, 1.5.3.16, 1.5.3.17
   H2O + dioxygen + spermine(4+) <-> spermidine(3+) + hydrogen peroxide + 3-ammoniopropanal  (intracellular)
   Genes: CAGL0M07612g
   KEGG R09076

38. spermidine:oxygen oxidoreductase (3-aminopropanal-forming), EC 1.5.3.13, 1.5.3.17
   putrescine + hydrogen peroxide + 3-ammoniopropanal <-> spermidine(3+) + H2O + dioxygen  (intracellular)
   Genes: CAGL0M07612g
   KEGG R09077

39. L-ornithine carboxy-lyase (putrescine-forming), EC 4.1.1.17
   H(+) + L-ornithinium(1+) <-> putrescine + CO(2)  (intracellular)
   Genes: CAGL0D00484g
   KEGG R00670

40. Creatinine iminohydrolase, EC 3.5.4.1, 3.5.4.21
   H(+) + creatinine + H2O <-> NH4(+) + N-methylhydantoin  (intracellular)
   Genes: CAGL0D01562g
   KEGG R02922

41. N2-Acetyl-L-ornithine amidohydrolase, EC 3.5.1.14, 3.5.1.16
   H2O + N(2)-acetyl-L-ornithine zwitterion <-> L-ornithinium(1+) + acetate  (intracellular)
   Genes: CAGL0F06501g
   KEGG R00669

42. Urea:carbon-dioxide ligase (ADP-forming), EC 6.3.4.6
   H(+) + urea-1-carboxylate + ADP + phosphate <-> urea + ATP + bicarbonate  (intracellular)
   Genes: CAGL0M05533g
   KEGG R00774

43. ATP:N-acetyl-L-glutamate 5-phosphotransferase, EC 2.7.2.8
   ATP + N-acetyl-L-glutamate(2-) <-> N-acetyl-L-gamma-glutamyl phosphate(3-) + ADP  (intracellular)
   Genes: CAGL0J03124g
   KEGG R02649

Genes: CAGL0C05115g, CAGL0I08987g, CAGL0G05698g, CAGL0D00176g, CAGL0L01089g, CAGL0K05357g, CAGL0D03982g, CAGL0D01408g, CAGL0H02607g, CAGL0M04609g, CAGL0I10791g, CAGL0J07062g, CAGL0F06501g, CAGL0H02871g, CAGL0J03124g, CAGL0B01507g, CAGL0M00880g, CAGL0I08283g, CAGL0M04499g, CAGL0D01892g, CAGL0J04554g, CAGL0K08580g, CAGL0D00484g, CAGL0D03894g, CAGL0H01441g, CAGL0F00693g, CAGL0D06688g, CAGL0H05137g, CAGL0J03212g, CAGL0M05533g, CAGL0D01562g, CAGL0M07612g

Subsystem: Arginine and proline metabolism